MapMan bin: RNA biosynthesis > RNA polymerase II-dependent transcription > transcription initiation > TATA box-binding protein (TBP) regulation
Species: Lotus japonicus
Database: MapMan bin assignment (MapMan store resource 543)
Identifier: 15.3.3.6
Parent bin: RNA biosynthesis > RNA polymerase II-dependent transcription > transcription initiation
Child terms with annotated genes: RNA biosynthesis > RNA polymerase II-dependent transcription > transcription initiation > TATA box-binding protein (TBP) regulation > NC2 regulator heterodimer (7); RNA biosynthesis > RNA polymerase II-dependent transcription > transcription initiation > TATA box-binding protein (TBP) regulation > TBP-associated factor (MOT1) (1)

RNA biosynthesis > RNA polymerase II-dependent transcription > transcription initiation > TATA box-binding protein (TBP) regulation > NC2 regulator heterodimer (7):
lotjagi3g1v0104200, lotjagi1g1v0793200_lc, lotjagi1g1v0206300, lotjagi1g1v0053200, lotjagi4g1v0262000, lotjagi3g1v0312500, lotjagi5g1v0029300_lc

RNA biosynthesis > RNA polymerase II-dependent transcription > transcription initiation > TATA box-binding protein (TBP) regulation > TBP-associated factor (MOT1) (1):
- lotjagi3g1v0555700
